CDP-diacylglycerol biosynthesis in Polynucleobacter victoriensis

Class: Phospholipid metabolism. Proteins placed by automatic annotation (unreviewed entries).

Sub-pathway: CDP-diacylglycerol from sn-glycerol 3-phosphate
Step 3 of 3: phosphatidate cytidylyltransferase (EC 2.7.7.41). Genes: SAMN06295916_1283 (A0A212TZT0)
  a 1,2-diacyl-sn-glycero-3-phosphate + CTP + H(+) = a CDP-1,2-diacyl-sn-glycerol + diphosphate [RHEA:16229]
